Acetoin degradation in Roseicella aquatilis

Class: Ketone degradation. Proteins placed by automatic annotation (unreviewed entries).

Other members. Genes: EXY23_01090 (A0A4R4DVY3)
